Virion - Hepatitis viruses - Epargyreus clarus
KEGG pathway eclr03272
Organism: Epargyreus clarus (Eukaryotes > Animals > Insects > Lepidoptera)
Genes are placed on KEGG's reference pathway by orthology. The organism may not use every step.
Only part of this genome's gene assignments is listed here.
Class: Genetic Information Processing > Information processing in viruses

## Genes
140747690: dipeptidyl-peptidase 4 [K01278; EC 3.4.14.5]
ome (140751581): dipeptidyl-peptidase 4 [K01278; EC 3.4.14.5]
Egfr (140743417): epidermal growth factor receptor [K04361; EC 2.7.10.1]
140747719: lysosomal-associated membrane protein 1/2 [K06528]
TSG101 (140752193): ESCRT-I complex subunit TSG101 [K12183]
Chmp1 (140751008): charged multivesicular body protein 1 [K12197]
140757802: scavenger receptor class B member 1-like [K13885]
Ist1 (140751122): vacuolar protein sorting-associated protein IST1 [K19476]
